IMP biosynthesis via salvage pathway in Babesia microti strain RI

Class: Purine metabolism. Proteins placed by automatic annotation (unreviewed entries).

Other members. Genes: BmR1_04g08855 (A0A1N6LY88)
